A KEGG organism pathway
Organism: Paenibacillus spongiae (Prokaryotes > Bacteria > Bacilli > Paenibacillus)
The steps and any description are KEGG's general ones. This genome's genes are matched to them by orthology.

Reaction sequence 1 (genes listed for only part of it):
Step 1: Nitrate => Nitrite. Reaction R00791 or R00794 or R00796 or R00798. No gene is listed for this step.
Step 2: Nitrite => Ammonia. Ammonia + 2 H2O + 6 Oxidized ferredoxin <=> Nitrite + 6 Reduced ferredoxin + 6 H+ (R00790, EC 1.7.7.1). Catalysed by ferredoxin-nitrite reductase: L1F29_31505. Alternatively: Ammonia + 3 NAD+ + 2 H2O <=> Nitrite + 3 NADH + 3 H+ (R00787, EC 1.7.1.4). Catalysed by nitrite reductase [NAD(P)H] small subunit: L1F29_13610; nitrite reductase [NAD(P)H] large subunit: nirB (L1F29_13605). Alternatively: Ammonia + 3 NADP+ + 2 H2O <=> Nitrite + 3 NADPH + 3 H+ (R00789, EC 1.7.1.4). Catalysed by nitrite reductase [NAD(P)H] small subunit: L1F29_13610; nitrite reductase [NAD(P)H] large subunit: nirB.

Further reactions:
Ammonia => L-Glutamine. ATP + L-Glutamate + Ammonia <=> ADP + Orthophosphate + L-Glutamine (R00253, EC 6.3.1.2). Catalysed by glutamine synthetase: glnA (L1F29_08285), glnA (L1F29_19705).
L-Glutamate <=> Ammonia. L-Glutamate + NAD+ + H2O <=> 2-Oxoglutarate + Ammonia + NADH + H+ (R00243, EC 1.4.1.2, 1.4.1.3). Catalysed by glutamate dehydrogenase: L1F29_11325; glutamate dehydrogenase (NAD(P)+): L1F29_14180.
L-Glutamate <=> Ammonia. L-Glutamate + NADP+ + H2O <=> 2-Oxoglutarate + Ammonia + NADPH + H+ (R00248, EC 1.4.1.13, 1.4.1.3, 1.4.1.4). Catalysed by glutamate dehydrogenase (NAD(P)+): L1F29_14180; glutamate dehydrogenase (NADP+): gdhA (L1F29_32665); glutamate synthase (NADPH) large chain: gltB (L1F29_07195); glutamate synthase (NADPH) small chain: L1F29_19495.
L-Glutamine => L-Glutamate. 2 L-Glutamate + NADP+ <=> L-Glutamine + 2-Oxoglutarate + NADPH + H+ (R00114, EC 1.4.1.13). Catalysed by glutamate synthase (NADPH) large chain: gltB; glutamate synthase (NADPH) small chain: L1F29_19495.
CO2 => HCO3-. HCO3- + H+ <=> CO2 + H2O (R10092, EC 4.2.1.1). Catalysed by carbonic anhydrase: L1F29_32835.
Hydroxylamine => Ammonia. Ammonia + NAD+ + H2O <=> Hydroxylamine + NADH + H+ (R00143, EC 1.7.99.1). Catalysed by hydroxylamine reductase: hcp (L1F29_27950).
2-Nitropropane => Nitrite. Ethylnitronate + Oxygen + Reduced FMN <=> Acetaldehyde + Nitrite + FMN + H2O (R00025, EC 1.13.12.16). Catalysed by nitronate monooxygenase: L1F29_14160.
Nitrile => Ammonia. Nitrile + 2 H2O <=> Carboxylate + Ammonia (R00540, EC 3.5.5.1). Catalysed by nitrilase: L1F29_15400.

The pathway described above: Nitrogen metabolism - Paenibacillus spongiae
KEGG pathway pspn00910
Class: Metabolism > Energy metabolism
